Nucleotide Salvage Pathway in Henriciella aquimarina LMG 24711
Subsystem of EMBL GEMs Henriciella aquimarina LMG 24711, a genome-scale metabolic model of Henriciella aquimarina LMG 24711. It holds 77 reactions and 42 genes.
The model file names no subsystems; reactions are grouped by the subsystem or pathway that their identifiers have in BiGG, VMH, KEGG or MetaCyc, so a group may be only a fragment of its pathway.

reaction | equation | compartment | EC | gene rule | PMID
Adenylate kinase | AMP + ATP <-> 2 ADP | cytosol | 2.7.4.3 | WP_084399648.1 | -
Adentylate kinase (GTP) | AMP + GTP <-> ADP + GDP | cytosol | 2.7.4.4 | WP_084399648.1 | -
Adenylate cyclase | ATP -> CAMP + Diphosphate | cytosol | 4.6.1.1 | - | -
3',5'-cyclic-nucleotide phosphodiesterase | CAMP + H2O -> AMP + H+ | cytosol | 3.1.4.53 | WP_084396008.1 or WP_084396682.1 or WP_084399094.1 | -
AMP nucleosidase | AMP + H2O -> Adenine + Alpha-D-Ribose 5-phosphate | cytosol | 3.2.2.4 | WP_084398590.1 | -
Adenine phosphoribosyltransferase | Adenine + 5-Phospho-alpha-D-ribose 1-diphosphate -> AMP + Diphosphate | cytosol | 2.4.2.8 | WP_084398359.1 | -
ATP amine hydrolysis (spontaneous) | ATP + H+ + H2O -> ITP + Ammonium | cytosol | 3.5.4.18 | none (spontaneous) | -
Adentylate kinase (ITP) | AMP + ITP <-> ADP + IDP | cytosol | - | WP_084399648.1 | -
Nucleoside triphosphate pyrophosphorylase (itp) | H2O + ITP -> H+ + IMP + Diphosphate | cytosol | 3.6.1.8 | WP_084398126.1 | -
5'-nucleotidase (IMP) | H2O + IMP -> Inosine + Phosphate | cytosol | 3.1.3.5 | WP_084395928.1 or WP_084395973.1 | -
Inosine hydrolase | H2O + Inosine -> Hypoxanthine + D-Ribose | cytosol | 3.2.2.8 | WP_084398857.1 | -
Hypoxanthine dehydrogenase | H2O + Hypoxanthine + Nicotinamide adenine dinucleotide -> H+ + Nicotinamide adenine dinucleotide - reduced + Xanthine | cytosol | 1.17.1.4 | WP_084396838.1 or WP_084396847.1 | -
Hypoxanthine phosphoribosyltransferase (Hypoxanthine) | Hypoxanthine + 5-Phospho-alpha-D-ribose 1-diphosphate -> IMP + Diphosphate | cytosol | 2.4.2.8 | WP_084399539.1 | -
Purine-nucleoside phosphorylase (Deoxyinosine) | Deoxyinosine + Phosphate <-> 2-Deoxy-D-ribose 1-phosphate + Hypoxanthine | cytosol | 2.4.2.4 | - | -
Deoxyuridine phosphorylase | Deoxyuridine + Phosphate <-> 2-Deoxy-D-ribose 1-phosphate + Uracil | cytosol | 2.4.2.4 | WP_084399158.1 | -
Thymidine phosphorylase | Phosphate + Thymidine <-> 2-Deoxy-D-ribose 1-phosphate + Thymine | cytosol | 2.4.2.4 | WP_084399158.1 | -
Cytosine deaminase | Cytosine + H+ + H2O -> Ammonium + Uracil | cytosol | 3.5.4.1 | WP_084397586.1 | -
Cytidylate kinase (CMP) | ATP + CMP <-> ADP + CDP | cytosol | 2.7.4.25 | WP_084396087.1 or WP_084398577.1 | -
Nucleoside-diphosphate kinase (ATP:CDP) | ATP + CDP <-> ADP + CTP | cytosol | 2.7.4.6 | WP_084396772.1 | -
Nucleoside triphosphate pyrophosphorylase (ctp) | CTP + H2O -> CMP + H+ + Diphosphate | cytosol | 3.6.1.8 | WP_084399383.1 or WP_084399824.1 | -
Ribonucleoside-diphosphate reductase (CDP) | CDP + Reduced thioredoxin -> DCDP + H2O + Oxidized thioredoxin | cytosol | 1.17.4.1 | WP_084396658.1 or WP_084398828.1 | -
Cytidylate kinase (dCMP) | ATP + DCMP <-> ADP + DCDP | cytosol | 2.7.4.25 | WP_084396087.1 or WP_084398577.1 | -
Nucleoside-diphosphate kinase (ATP:dCDP) | ATP + DCDP <-> ADP + DCTP | cytosol | 2.7.4.6 | WP_084396772.1 | -
Nucleoside triphosphate pyrophosphorylase (dctp) | DCTP + H2O -> DCMP + H+ + Diphosphate | cytosol | 3.6.1.65 | WP_084399383.1 or WP_084399824.1 | -
5'-nucleotidase (dCMP) | DCMP + H2O -> Deoxycytidine + Phosphate | cytosol | 3.1.3.89 | WP_084395928.1 or WP_084395973.1 | -
Deoxycytidine deaminase | Deoxycytidine + H+ + H2O -> Deoxyuridine + Ammonium | cytosol | 3.5.4.5 | WP_084399692.1 | -
Deoxyuridine kinase (ATP:Deoxyuridine) | ATP + Deoxyuridine -> ADP + DUMP + H+ | cytosol | 2.7.1.21 | WP_084395604.1 | -
5'-nucleotidase (dUMP) | DUMP + H2O -> Deoxyuridine + Phosphate | cytosol | 3.1.3.89 | WP_084395928.1 or WP_084395973.1 or WP_084398399.1 | -
Thymidylate synthase | DUMP + 5,10-Methylenetetrahydrofolate -> 7,8-Dihydrofolate + DTMP | cytosol | 2.1.1.45 | WP_084396216.1 or WP_084397759.1 | -
DTMP kinase | ATP + DTMP <-> ADP + DTDP | cytosol | 2.7.4.9 | WP_084399820.1 | -
Nucleoside-diphosphate kinase (ATP:dTDP) | ATP + DTDP <-> ADP + DTTP | cytosol | 2.7.4.6 | WP_084396772.1 | -
Nucleoside triphosphate pyrophosphorylase (dttp) | DTTP + H2O -> DTMP + H+ + Diphosphate | cytosol | 3.6.1.19 | WP_084399824.1 | -
5'-nucleotidase (dTMP) | DTMP + H2O -> Phosphate + Thymidine | cytosol | 3.1.3.89 | WP_084395928.1 or WP_084395973.1 or WP_084398399.1 | -
Thymidine kinase (ATP:thymidine) | ATP + Thymidine -> ADP + DTMP + H+ | cytosol | 2.7.1.21 | WP_084395604.1 | -
Diguanylate cyclase | 2 GTP -> 2 Diphosphate + Cyclic diguanosine monophosphate | cytosol | - | WP_084396171.1 or WP_084396607.1 or WP_084396721.1 or WP_084396737.1 or WP_084396784.1 or WP_084397764.1 or WP_084399094.1 or WP_084399236.1 | -
GTP diphosphohydrolase | GTP + 2 H2O -> GMP + 2 H+ + 2 Phosphate | cytosol | 3.6.1.5 | WP_084399971.1 | -
Guanylate kinase (GMP:ATP) | ATP + GMP <-> ADP + GDP | cytosol | 2.7.4.8 | WP_084396808.1 | -
5'-nucleotidase (GMP) | GMP + H2O -> Guanosine + Phosphate | cytosol | 3.1.3.5 | WP_084395973.1 | -
GTP amine hydrolysis (spontaneous) | GTP + H+ + H2O -> Ammonium + XTP | cytosol | - | none (spontaneous) | -
Nucleoside triphosphate pyrophosphorylase (xtp) | H2O + XTP -> H+ + Diphosphate + Xanthosine 5'-phosphate | cytosol | 3.6.1.66 | WP_084398126.1 | -
5'-nucleotidase (XMP) | H2O + Xanthosine 5'-phosphate -> Phosphate + Xanthosine | cytosol | 3.1.3.5 | WP_084395928.1 or WP_084395973.1 | -
Xanthosine hydrolase | H2O + Xanthosine -> D-Ribose + Xanthine | cytosol | 3.2.2.1 | WP_084398857.1 | -
Guanine phosphoribosyltransferase | Guanine + 5-Phospho-alpha-D-ribose 1-diphosphate -> GMP + Diphosphate | cytosol | 2.4.2.8 | WP_084399539.1 | -
Linear diguanylate phosphodiesterase | H2O + 5-Phosphoguanylyl(3->5)guanosine -> 2 GMP + H+ | cytosol | - | - | -
Nucleoside-diphosphate kinase (ATP:GDP) | ATP + GDP <-> ADP + GTP | cytosol | 2.7.4.6 | WP_084396772.1 | -
Nucleoside-diphosphate kinase (ATP:UDP) | ATP + UDP <-> ADP + UTP | cytosol | 2.7.4.6 | WP_084396772.1 | -
Nucleoside triphosphate pyrophosphorylase (utp) | H2O + UTP -> H+ + Diphosphate + UMP | cytosol | 3.6.1.8 | WP_084399824.1 | -
5'-nucleotidase (UMP) | H2O + UMP -> Phosphate + Uridine | cytosol | 3.1.3.5 | WP_084395928.1 or WP_084395973.1 or WP_084398399.1 | -
Uridine kinase  ATPUridine | ATP + Uridine -> ADP + H+ + UMP | cytosol | 2.7.1.48 | WP_084398563.1 | -
UMP kinase | ATP + UMP <-> ADP + UDP | cytosol | 2.7.4.4 | WP_084396087.1 or WP_084398577.1 | -
Uridine kinase (GTP:Uridine) | GTP + Uridine -> GDP + H+ + UMP | cytosol | 2.7.1.48 | WP_084398563.1 | -
Nicotinate-nucleotide adenylyltransferase | ATP + H+ + Nicotinate D-ribonucleotide <-> Deamino-NAD+ + Diphosphate | cytosol | 2.7.7.18 | WP_084397842.1 | -
5'-nucleotidase (CMP) | CMP + H2O -> Cytidine + Phosphate | cytosol | 3.1.3.91 | WP_084395928.1 or WP_084395973.1 | -
Cytidine deaminase | Cytidine + H+ + H2O -> Ammonium + Uridine | cytosol | 3.5.4.5 | WP_084399692.1 | -
ATP:cytidine 5'-phosphotransferase | ATP + Cytidine -> ADP + CMP + H+ | cytosol | 2.7.1.48 | WP_084398563.1 | -
Cytidine kinase (GTP) | Cytidine + GTP -> CMP + GDP + H+ | cytosol | 2.7.1.48 | WP_084398563.1 | -
5'-nucleotidase (AMP) | AMP + H2O -> Adenosine + Phosphate | cytosol | 3.1.3.5 | WP_084395928.1 or WP_084395973.1 | -
Adenosine kinase | Adenosine + ATP -> ADP + AMP + H+ | cytosol | 2.7.1.74 | WP_084396397.1 or WP_084399648.1 | -
Nucleoside triphosphate pyrophosphorylase (gtp) | GTP + H2O -> GMP + H+ + Diphosphate | cytosol | 3.6.1.8 | WP_084399383.1 or WP_084399824.1 | -
Nucleoside triphosphate pyrophosphorylase (atp) | ATP + H2O -> AMP + H+ + Diphosphate | cytosol | 3.6.1.8 | WP_084399824.1 | -
Ribonucleoside-diphosphate reductase (ADP) | ADP + Reduced thioredoxin -> DADP + H2O + Oxidized thioredoxin | cytosol | 1.17.4.1 | WP_084396658.1 or WP_084398828.1 | -
Deoxyadenylate kinase | ATP + DAMP <-> ADP + DADP | cytosol | 2.7.4.3 | WP_084399648.1 | -
Nucleoside-diphosphate kinase (ATP:dADP) | ATP + DADP <-> ADP + DATP | cytosol | 2.7.4.6 | WP_084396772.1 | -
DATP amine hydrolysis (spontaneous) | DATP + H+ + H2O -> DITP + Ammonium | cytosol | - | none (spontaneous) | -
Nucleoside triphosphate pyrophosphorylase (ditp) | DITP + H2O -> DIMP + H+ + Diphosphate | cytosol | 3.6.1.66 | WP_084398126.1 | -
5'-nucleotidase (dIMP) | DIMP + H2O -> Deoxyinosine + Phosphate | cytosol | - | WP_084395973.1 | -
Nucleoside triphosphate pyrophosphorylase (datp) | DATP + H2O -> DAMP + H+ + Diphosphate | cytosol | 3.6.1.19 | WP_084399824.1 | -
5'-nucleotidase (dAMP) | DAMP + H2O -> Deoxyadenosine + Phosphate | cytosol | 3.1.3.89 | WP_084395928.1 or WP_084395973.1 | -
Ribonucleoside-diphosphate reductase (GDP) | GDP + Reduced thioredoxin -> DGDP + H2O + Oxidized thioredoxin | cytosol | 1.17.4.1 | WP_084396658.1 or WP_084398828.1 | -
Deoxyguanylate kinase (dGMP:ATP) | ATP + DGMP <-> ADP + DGDP | cytosol | 2.7.4.8 | WP_084396808.1 | -
Nucleoside-diphosphate kinase (ATP:dGDP) | ATP + DGDP <-> ADP + DGTP | cytosol | 2.7.4.6 | WP_084396772.1 | -
Nucleoside triphosphate pyrophosphorylase (dgtp) | DGTP + H2O -> DGMP + H+ + Diphosphate | cytosol | 3.6.1.19 | WP_084399383.1 or WP_084399824.1 | -
5'-nucleotidase (dGMP) | DGMP + H2O -> Deoxyguanosine + Phosphate | cytosol | 3.1.3.89 | WP_084395928.1 or WP_084395973.1 | -
Nucleoside triphosphate tripolyhydrolase | DGTP + H2O -> Deoxyguanosine + Inorganic triphosphate | cytosol | 3.1.5.1 | WP_084396183.1 | -
Ribonucleoside-diphosphate reductase (UDP) | Reduced thioredoxin + UDP -> DUDP + H2O + Oxidized thioredoxin | cytosol | 1.17.4.1 | WP_084396658.1 or WP_084398828.1 | -
Nucleoside-diphosphate kinase (ATP:dUDP) | ATP + DUDP <-> ADP + DUTP | cytosol | 2.7.4.6 | WP_084396772.1 | -
DUTP diphosphatase | DUTP + H2O -> DUMP + H+ + Diphosphate | cytosol | 3.6.1.23 | WP_084397406.1 | -

Genes: WP_084399648.1, WP_084396397.1, WP_084398359.1, WP_084398590.1, WP_084397586.1, WP_084399692.1, WP_084398563.1, WP_084396087.1, WP_084398577.1, WP_084396808.1, WP_084396171.1, WP_084396607.1, WP_084396721.1, WP_084396737.1, WP_084396784.1, WP_084397764.1, WP_084399094.1, WP_084399236.1, WP_084399820.1, WP_084395604.1, WP_084399158.1, WP_084397406.1, WP_084399971.1, WP_084399539.1, WP_084396838.1, WP_084396847.1, WP_084398857.1, WP_084396772.1, WP_084397842.1, WP_084395928.1, WP_084395973.1, WP_084398399.1, WP_084399383.1, WP_084399824.1, WP_084398126.1, WP_084396183.1, WP_084396008.1, WP_084396682.1, WP_084396658.1, WP_084398828.1, WP_084396216.1, WP_084397759.1